Organism: Avicennia marina
Source: MapMan bin assignment (PLAZA 5.0)

Genes assigned to this bin (2):
- MSTRG.21839
- MSTRG.4009

MapMan bin: Cell cycle organisation > cytokinesis > phragmoplast disassembly > NACK-PQR signalling pathway > MAPKK-kinase (NPK/ANP)
Identifier: 13.4.4.1.2
Parent bin: Cell cycle organisation > cytokinesis > phragmoplast disassembly > NACK-PQR signalling pathway
